Organism: Methanosarcina flavescens. Proteins placed by automatic annotation (unreviewed entries).

Sub-pathway: 5-aminolevulinate from L-glutamyl-tRNA(Glu)
Step 1 of 2: glutamyl-tRNA reductase (EC 1.2.1.70). Genes: hemA (AOB57_005500, A0A660HRM3)
  (S)-4-amino-5-oxopentanoate + tRNA(Glu) + NADP(+) = L-glutamyl-tRNA(Glu) + NADPH + H(+) [RHEA:12344]
Step 2 of 2: glutamate-1-semialdehyde 2,1-aminomutase (EC 5.4.3.8). Genes: hemL (AOB57_005490, A0A660HR39)
  (S)-4-amino-5-oxopentanoate = 5-aminolevulinate [RHEA:14265]

Sub-pathway: coproporphyrinogen-III from 5-aminolevulinate
Step 1 of 4: porphobilinogen synthase (EC 4.2.1.24). Genes: hemB (AOB57_005495, A0A660HR00)
  2 5-aminolevulinate = porphobilinogen + 2 H2O + H(+) [RHEA:24064]

Pathway: protoporphyrin-IX biosynthesis (porphyrin-containing compound metabolism) in Methanosarcina flavescens.
